One subsystem of AGORA2 Flavobacterium cheniae DSM 22462, a genome-scale metabolic model of Flavobacterium cheniae DSM 22462, version 2.01: 105 reactions and 9 genes.

- 2-Methylprop-2-enoyl-CoA + H2O → (S)-3-Hydroxyisobutyryl-CoA in the cytosol. 3-hydroxyacyl-CoA dehydratase (3-hydroxyisobutyryl-CoA) (EC 4.2.1.17), encoded by Flavobacterium_cheniae_DSM_22462__.RAST.CDS.1467. MetaNetX MNXR32870.
- 2-methylcrotonoyl-CoA(4-) + H2O ⇌ (2S,3S)-3-hydroxy-2-methylbutanoyl-CoA(4-) in the cytosol. 2-Methylprop-2-enoyl-CoA (2-Methylbut-2-enoyl-CoA) (EC 4.2.1.17), encoded by Flavobacterium_cheniae_DSM_22462__.RAST.CDS.1467 or Flavobacterium_cheniae_DSM_22462__.RAST.CDS.586. MetaNetX MNXR1873.
- (2S,3S)-3-hydroxy-2-methylbutanoyl-CoA(4-) + NAD+ ⇌ 2-methylacetoacetyl-CoA(4-) + H+ + NADH in the cytosol. 3-hydroxyacyl-CoA dehydrogenase (2-Methylacetoacetyl-CoA) (EC 1.1.1.35), encoded by Flavobacterium_cheniae_DSM_22462__.RAST.CDS.586 and Flavobacterium_cheniae_DSM_22462__.RAST.CDS.586. MetaNetX MNXR2909.
- ATP + CoA + tetradecanoate (n-C14:0) → AMP + Diphosphate + Tetradecanoyl-CoA (n-C14:0CoA) in the cytosol. Fatty-Acid- Coenzyme A Ligase (Tetradecanoate) (EC 6.2.1.3), encoded by Flavobacterium_cheniae_DSM_22462__.RAST.CDS.584.
- ATP + CoA + Hexadecanoate (n-C16:0) → AMP + Palmitoyl-CoA (n-C16:0CoA) + Diphosphate in the cytosol. C160 Fatty Acid Activation (EC 6.2.1.3), encoded by Flavobacterium_cheniae_DSM_22462__.RAST.CDS.584.
- ATP + CoA + Hexadecenoate (n-C16:1) ⇌ AMP + Hexadecenoyl-CoA (n-C16:1CoA) + Diphosphate in the cytosol. Fatty-Acid- Coenzyme A Ligase (Hexadecenoate), encoded by Flavobacterium_cheniae_DSM_22462__.RAST.CDS.584. MetaNetX MNXR99156.
- ATP + CoA + octadecanoate (n-C18:0) → AMP + Diphosphate + Stearoyl-CoA (n-C18:0CoA) in the cytosol. C180 Fatty Acid Activation (EC 6.2.1.3), encoded by Flavobacterium_cheniae_DSM_22462__.RAST.CDS.584.
- ATP + CoA + octadecenoate (n-C18:1) → AMP + Octadecenoyl-CoA (n-C18:1CoA) + Diphosphate in the cytosol. C181 Fatty Acid Activation (EC 6.2.1.3), encoded by Flavobacterium_cheniae_DSM_22462__.RAST.CDS.584.
- ATP + CoA + Fatty acid (Anteiso-C15:0) ⇌ fa4coa,Anteiso-C15:0 CoA Anteisopentadecanoyl-CoA + AMP + Diphosphate in the cytosol. fatty-acid--CoA ligase (ANTEISO15) (EC 6.2.1.3), encoded by Flavobacterium_cheniae_DSM_22462__.RAST.CDS.584. MetaNetX MNXR27602.
- ATP + CoA + Fatty acid (Anteiso-C17:0) ⇌ fa12coa,Anteiso-C17:0 CoA Anteisoheptadecanoyl-CoA + AMP + Diphosphate in the cytosol. fatty-acid--CoA ligase (ANTEISO17) (EC 6.2.1.3), encoded by Flavobacterium_cheniae_DSM_22462__.RAST.CDS.584. MetaNetX MNXR27605.
- ATP + CoA + Fatty acid (Iso-C14:0) ⇌ AMP + fa1coa,Iso-C14:0 CoA Isotetradecanoyl-CoA + Diphosphate in the cytosol. fatty-acid--CoA ligase (ISO14) (EC 6.2.1.3), encoded by Flavobacterium_cheniae_DSM_22462__.RAST.CDS.584. MetaNetX MNXR27601.
- ATP + CoA + Fatty acid (Iso-C15:0) ⇌ AMP + fa3coa,Iso-C15:0 CoA Isopentadecanoyl-CoA + Diphosphate in the cytosol. fatty-acid--CoA ligase (ISO15) (EC 6.2.1.3), encoded by Flavobacterium_cheniae_DSM_22462__.RAST.CDS.584. MetaNetX MNXR27603.
- ATP + CoA + Fatty acid (iso-C16:0) ⇌ AMP + fa6coa,Iso-C16:0 CoA Isohexadecanoyl-CoA + Diphosphate in the cytosol. fatty-acid--CoA ligase (ISO16) (EC 6.2.1.3), encoded by Flavobacterium_cheniae_DSM_22462__.RAST.CDS.584. MetaNetX MNXR27604.
- ATP + CoA + Fatty acid (Iso-C17:0) ⇌ AMP + fa11coa, Iso-C17:0 CoA Isoheptadecanoyl-CoA + Diphosphate in the cytosol. fatty-acid--CoA ligase (ISO17) (EC 6.2.1.3), encoded by Flavobacterium_cheniae_DSM_22462__.RAST.CDS.584. MetaNetX MNXR27606.
- Acetoacetyl-CoA + H+ + NADH ⇌ (S)-3-hydroxybutanoyl-CoA(4-) + NAD+ in the cytosol. 3-hydroxyacyl-CoA dehydrogenase (acetoacetyl-CoA) (EC 1.1.1.35), encoded by Flavobacterium_cheniae_DSM_22462__.RAST.CDS.586 and Flavobacterium_cheniae_DSM_22462__.RAST.CDS.586. MetaNetX MNXR2899.
- (S)-3-hydroxybutanoyl-CoA(4-) ⇌ crotonoyl-CoA(4-) + H2O in the cytosol. 3-hydroxyacyl-CoA dehydratase (3-hydroxybutanoyl-CoA) (EC 4.2.1.17), encoded by Flavobacterium_cheniae_DSM_22462__.RAST.CDS.1467. MetaNetX MNXR1863.
- 3-Oxohexanoyl-CoA + H+ + NADH ⇌ (S)-3-Hydroxyhexanoyl-CoA + NAD+ in the cytosol. 3-hydroxyacyl-CoA dehydrogenase (3-oxohexanoyl-CoA) (EC 1.1.1.35), encoded by Flavobacterium_cheniae_DSM_22462__.RAST.CDS.586 and Flavobacterium_cheniae_DSM_22462__.RAST.CDS.586. MetaNetX MNXR2901.
- 3-Oxooctanoyl-CoA + H+ + NADH ⇌ (S)-3-Hydroxyoctanoyl-CoA + NAD+ in the cytosol. 3-hydroxyacyl-CoA dehydrogenase (3-oxooctanoyl-CoA) (EC 1.1.1.35), encoded by Flavobacterium_cheniae_DSM_22462__.RAST.CDS.586 and Flavobacterium_cheniae_DSM_22462__.RAST.CDS.586. MetaNetX MNXR2902.
- (S)-3-Hydroxyoctanoyl-CoA ⇌ H2O + trans-Oct-2-enoyl-CoA in the cytosol. 3-hydroxyacyl-CoA dehydratase (3-hydroxyoctanoyl-CoA) (EC 4.2.1.17), encoded by Flavobacterium_cheniae_DSM_22462__.RAST.CDS.1467. MetaNetX MNXR1867.
- 3-Oxodecanoyl-CoA + H+ + NADH ⇌ (S)-3-Hydroxydecanoyl-CoA + NAD+ in the cytosol. 3-hydroxyacyl-CoA dehydrogenase (3-oxodecanoyl-CoA) (EC 1.1.1.35), encoded by Flavobacterium_cheniae_DSM_22462__.RAST.CDS.586 and Flavobacterium_cheniae_DSM_22462__.RAST.CDS.586. MetaNetX MNXR2903.
- (S)-3-Hydroxydecanoyl-CoA ⇌ trans-Dec-2-enoyl-CoA + H2O in the cytosol. 3-hydroxyacyl-CoA dehydratase (3-hydroxydecanoyl-CoA) (EC 4.2.1.17), encoded by Flavobacterium_cheniae_DSM_22462__.RAST.CDS.1467. MetaNetX MNXR1868.
- 3-Oxododecanoyl-CoA + H+ + NADH ⇌ (S)-3-Hydroxydodecanoyl-CoA + NAD+ in the cytosol. 3-hydroxyacyl-CoA dehydrogenase (3-oxododecanoyl-CoA) (EC 1.1.1.35), encoded by Flavobacterium_cheniae_DSM_22462__.RAST.CDS.586 and Flavobacterium_cheniae_DSM_22462__.RAST.CDS.586. MetaNetX MNXR2904.
- (S)-3-Hydroxydodecanoyl-CoA ⇌ trans-Dodec-2-enoyl-CoA + H2O in the cytosol. 3-hydroxyacyl-CoA dehydratase (3-hydroxydodecanoyl-CoA) (EC 4.2.1.17), encoded by Flavobacterium_cheniae_DSM_22462__.RAST.CDS.1467. MetaNetX MNXR1869.
- 3-Oxotetradecanoyl-CoA + H+ + NADH ⇌ (S)-3-Hydroxytetradecanoyl-CoA + NAD+ in the cytosol. 3-hydroxyacyl-CoA dehydrogenase (3-oxotetradecanoyl-CoA) (EC 1.1.1.35), encoded by Flavobacterium_cheniae_DSM_22462__.RAST.CDS.586 and Flavobacterium_cheniae_DSM_22462__.RAST.CDS.586. MetaNetX MNXR2905.
- (S)-3-Hydroxytetradecanoyl-CoA ⇌ H2O + trans-Tetradec-2-enoyl-CoA in the cytosol. 3-hydroxyacyl-CoA dehydratase (3-hydroxytetradecanoyl-CoA) (EC 4.2.1.17), encoded by Flavobacterium_cheniae_DSM_22462__.RAST.CDS.1467. MetaNetX MNXR1870.
- 3-oxopalmitoyl-CoA(4-) + H+ + NADH ⇌ (S)-3-Hydroxyhexadecanoyl-CoA + NAD+ in the cytosol. 3-hydroxyacyl-CoA dehydrogenase (3-oxohexadecanoyl-CoA) (EC 1.1.1.35), encoded by Flavobacterium_cheniae_DSM_22462__.RAST.CDS.586 and Flavobacterium_cheniae_DSM_22462__.RAST.CDS.586. MetaNetX MNXR2906.
- (S)-3-Hydroxyhexadecanoyl-CoA ⇌ H2O + trans-Hexadec-2-enoyl-CoA in the cytosol. 3-hydroxyacyl-CoA dehydratase (3-hydroxyhexadecanoyl-CoA) (EC 4.2.1.17), encoded by Flavobacterium_cheniae_DSM_22462__.RAST.CDS.1467. MetaNetX MNXR1871.
- (3S)-3-Hydroxyadipyl-CoA + NAD+ → H+ + NADH + 3-Oxoadipyl-CoA in the cytosol. 3-hydroxyadipyl-CoA dehydrogenase (NADH) (EC 1.1.1.35), encoded by Flavobacterium_cheniae_DSM_22462__.RAST.CDS.586 and Flavobacterium_cheniae_DSM_22462__.RAST.CDS.586. MetaNetX MNXR60328.
- 10-methyl-3-hydroxy-dodecanoyl-ACP → 10-methyl-trans-dodec-2-enoyl-ACP + H2O in the cytosol. 10-methyl-3-hydroxy-dodecanoyl-ACP hydro-lyase (EC 4.2.1.59), no gene assigned. MetaNetX MNXR27647.
- 10-methyl-trans-dodec-2-enoyl-ACP + H+ + NADH → 10-methyl-dodecanoyl-ACP + NAD+ in the cytosol. 10-methyl-trans-dodec-2-enoyl-ACPNAD+ oxidoreductase (A-specific) (EC 1.3.1.9), no gene assigned. MetaNetX MNXR27710.
- 10-methyl-dodecanoyl-ACP + H+ + Malonyl-[acyl-carrier protein] → 12-methyl-3-oxo-tetra-decanoyl-ACP + acyl carrier protein + CO2 in the cytosol. 10-methyl-dodecanoyl-ACPmalonyl-[acyl-carrier-protein] C-acyltransferase (decarboxylating) (EC 2.3.1.41), encoded by Flavobacterium_cheniae_DSM_22462__.RAST.CDS.1666 and (Flavobacterium_cheniae_DSM_22462__.RAST.CDS.1949 or Flavobacterium_cheniae_DSM_22462__.RAST.CDS.1718 or Flavobacterium_cheniae_DSM_22462__.RAST.CDS.1773). MetaNetX MNXR47558.
- 12-methyl-3-oxo-tetra-decanoyl-ACP + H+ + NADPH ⇌ 12-methyl-3-hydroxy-tetra-decanoyl-ACP + NADP+ in the cytosol. 12-methyl-3-oxo-tetra-decanoyl-ACPNADP+ oxidoreductase (EC 1.1.1.100), encoded by Flavobacterium_cheniae_DSM_22462__.RAST.CDS.99 or Flavobacterium_cheniae_DSM_22462__.RAST.CDS.1476. MetaNetX MNXR27650.
- 12-methyl-3-hydroxy-tetra-decanoyl-ACP → 12-methyl-trans-tetra-dec-2-enoyl-ACP + H2O in the cytosol. 12-methyl-3-hydroxy-tetra-decanoyl-ACP hydro-lyase (EC 4.2.1.59), no gene assigned. MetaNetX MNXR27651.
- 12-methyl-trans-tetra-dec-2-enoyl-ACP + H+ + NADH → 12-methyl-tetra-decanoyl-ACP + NAD+ in the cytosol. 12-methyl-trans-tetra-dec-2-enoyl-ACPNAD+ oxidoreductase (A-specific) (EC 1.3.1.9), no gene assigned. MetaNetX MNXR27711.
- 12-methyl-tetra-decanoyl-ACP + H+ + Malonyl-[acyl-carrier protein] → 14-methyl-3-oxo-hexa-decanoyl-ACP + acyl carrier protein + CO2 in the cytosol. 12-methyl-tetra-decanoyl-ACPmalonyl-[acyl-carrier-protein] C-acyltransferase (decarboxylating) (EC 2.3.1.41), encoded by (Flavobacterium_cheniae_DSM_22462__.RAST.CDS.1773 or Flavobacterium_cheniae_DSM_22462__.RAST.CDS.1949 or Flavobacterium_cheniae_DSM_22462__.RAST.CDS.1718) and Flavobacterium_cheniae_DSM_22462__.RAST.CDS.1666. MetaNetX MNXR47559.
- 14-methyl-3-oxo-hexa-decanoyl-ACP + H+ + NADPH ⇌ 14-methyl-3-hydroxy-hexa-decanoyl-ACP + NADP+ in the cytosol. 14-methyl-3-oxo-hexa-decanoyl-ACPNADP+ oxidoreductase (EC 1.1.1.100), encoded by Flavobacterium_cheniae_DSM_22462__.RAST.CDS.1476 or Flavobacterium_cheniae_DSM_22462__.RAST.CDS.99. MetaNetX MNXR27654.
- 14-methyl-3-hydroxy-hexa-decanoyl-ACP → 14-methyl-trans-hexa-dec-2-enoyl-ACP + H2O in the cytosol. 14-methyl-3-hydroxy-hexa-decanoyl-ACP hydro-lyase (EC 4.2.1.59), no gene assigned. MetaNetX MNXR27655.
- 14-methyl-trans-hexa-dec-2-enoyl-ACP + H+ + NADH → 14-methyl-hexa-decanoyl-ACP + NAD+ in the cytosol. 14-methyl-trans-hexa-dec-2-enoyl-ACPNAD+ oxidoreductase (A-specific) (EC 1.3.1.9), no gene assigned. MetaNetX MNXR27712.
- acyl carrier protein + CO2 + H2O + Myristoyl-ACP (n-C14:0ACP) + 2 NADP+ → Dodecanoyl-ACP (n-C12:0ACP) + 3 H+ + Malonyl-[acyl-carrier protein] + 2 NADPH in the cytosol. Fatty-acyl-ACP synthase (n-C14:0ACP), reversed, no gene assigned. MetaNetX MNXR55397.
- Dodecanoyl-ACP (n-C12:0ACP) + H+ + Malonyl-[acyl-carrier protein] → 3-Oxotetradecanoyl-[acyl-carrier protein] + acyl carrier protein + CO2 in the cytosol. 3-oxoacyl-[acyl-carrier-protein] synthase (n-C14:0) (EC 2.3.1.41), encoded by Flavobacterium_cheniae_DSM_22462__.RAST.CDS.1666 and (Flavobacterium_cheniae_DSM_22462__.RAST.CDS.1773 or Flavobacterium_cheniae_DSM_22462__.RAST.CDS.1718 or Flavobacterium_cheniae_DSM_22462__.RAST.CDS.1949). MetaNetX MNXR81382.
- 3-Oxotetradecanoyl-[acyl-carrier protein] + H+ + NADPH ⇌ (R)-3-Hydroxytetradecanoyl-[acyl-carrier protein] + NADP+ in the cytosol. 3-oxoacyl-[acyl-carrier-protein] reductase (n-C14:0) (EC 1.1.1.100), encoded by Flavobacterium_cheniae_DSM_22462__.RAST.CDS.1476 or Flavobacterium_cheniae_DSM_22462__.RAST.CDS.99. MetaNetX MNXR68185.
- H+ + Malonyl-[acyl-carrier protein] + Octanoyl-ACP (n-C8:0ACP) → 3-Oxodecanoyl-[acyl-carrier protein] + acyl carrier protein + CO2 in the cytosol. 3-oxoacyl-[acyl-carrier-protein] synthase (n-C10:0) (EC 2.3.1.41), encoded by (Flavobacterium_cheniae_DSM_22462__.RAST.CDS.1718 or Flavobacterium_cheniae_DSM_22462__.RAST.CDS.1949 or Flavobacterium_cheniae_DSM_22462__.RAST.CDS.1773) and Flavobacterium_cheniae_DSM_22462__.RAST.CDS.1666. MetaNetX MNXR81380.
- 3-Oxodecanoyl-[acyl-carrier protein] + H+ + NADPH ⇌ (R)-3-Hydroxydecanoyl-[acyl-carrier protein] + NADP+ in the cytosol. 3-oxoacyl-[acyl-carrier-protein] reductase (n-C10:0) (EC 1.1.1.100), encoded by Flavobacterium_cheniae_DSM_22462__.RAST.CDS.99 or Flavobacterium_cheniae_DSM_22462__.RAST.CDS.1476. MetaNetX MNXR68183.
- 10-methyl-undecanoyl-ACP + H+ + Malonyl-[acyl-carrier protein] → 12-methyl-3-oxo-tridecanoyl-ACP + acyl carrier protein + CO2 in the cytosol. 10-methyl-undecanoyl-ACPmalonyl-[acyl-carrier-protein] C-acyltransferase (decarboxylating) (EC 2.3.1.41), encoded by (Flavobacterium_cheniae_DSM_22462__.RAST.CDS.1718 or Flavobacterium_cheniae_DSM_22462__.RAST.CDS.1949 or Flavobacterium_cheniae_DSM_22462__.RAST.CDS.1773) and Flavobacterium_cheniae_DSM_22462__.RAST.CDS.1666. MetaNetX MNXR47572.
- 12-methyl-3-oxo-tridecanoyl-ACP + H+ + NADPH ⇌ 12-methyl-3-hydroxy-tridecanoyl-ACP + NADP+ in the cytosol. 12-methyl-3-oxo-tridecanoyl-ACPNADP+ oxidoreductase (EC 1.1.1.100), encoded by Flavobacterium_cheniae_DSM_22462__.RAST.CDS.1476 or Flavobacterium_cheniae_DSM_22462__.RAST.CDS.99. MetaNetX MNXR27700.
- 11-methyl-dodecanoyl-ACP + H+ + Malonyl-[acyl-carrier protein] → 13-methyl-3-oxo-tetra-decanoyl-ACP + acyl carrier protein + CO2 in the cytosol. 11-methyl-dodecanoyl-ACPmalonyl-[acyl-carrier-protein] C-acyltransferase (decarboxylating) (EC 2.3.1.41), encoded by (Flavobacterium_cheniae_DSM_22462__.RAST.CDS.1773 or Flavobacterium_cheniae_DSM_22462__.RAST.CDS.1949 or Flavobacterium_cheniae_DSM_22462__.RAST.CDS.1718) and Flavobacterium_cheniae_DSM_22462__.RAST.CDS.1666. MetaNetX MNXR47565.
- 13-methyl-3-oxo-tetra-decanoyl-ACP + H+ + NADPH ⇌ 13-methyl-3-hydroxy-tetra-decanoyl-ACP + NADP+ in the cytosol. 13-methyl-3-oxo-tetra-decanoyl-ACPNADP+ oxidoreductase (EC 1.1.1.100), encoded by Flavobacterium_cheniae_DSM_22462__.RAST.CDS.1476 or Flavobacterium_cheniae_DSM_22462__.RAST.CDS.99. MetaNetX MNXR27675.
- 13-methyl-3-hydroxy-tetra-decanoyl-ACP → 13-methyl-trans-tetra-dec-2-enoyl-ACP + H2O in the cytosol. 13-methyl-3-hydroxy-tetra-decanoyl-ACP hydro-lyase (EC 4.2.1.59), no gene assigned. MetaNetX MNXR27676.
- 13-methyl-trans-tetra-dec-2-enoyl-ACP + H+ + NADH → 13-methyl-tetra-decanoyl-ACP + NAD+ in the cytosol. 13-methyl-trans-tetra-dec-2-enoyl-ACPNAD+ oxidoreductase (A-specific) (EC 1.3.1.9), no gene assigned. MetaNetX MNXR27717.
- 13-methyl-tetra-decanoyl-ACP + H+ + Malonyl-[acyl-carrier protein] → 15-methyl-3-oxo-hexa-decanoyl-ACP + acyl carrier protein + CO2 in the cytosol. 13-methyl-tetra-decanoyl-ACPmalonyl-[acyl-carrier-protein] C-acyltransferase (decarboxylating) (EC 2.3.1.41), encoded by (Flavobacterium_cheniae_DSM_22462__.RAST.CDS.1773 or Flavobacterium_cheniae_DSM_22462__.RAST.CDS.1718 or Flavobacterium_cheniae_DSM_22462__.RAST.CDS.1949) and Flavobacterium_cheniae_DSM_22462__.RAST.CDS.1666. MetaNetX MNXR47566.
- 15-methyl-3-oxo-hexa-decanoyl-ACP + H+ + NADPH ⇌ 15-methyl-3-hydroxy-hexa-decanoyl-ACP + NADP+ in the cytosol. 15-methyl-3-oxo-hexa-decanoyl-ACPNADP+ oxidoreductase (EC 1.1.1.100), encoded by Flavobacterium_cheniae_DSM_22462__.RAST.CDS.1476 or Flavobacterium_cheniae_DSM_22462__.RAST.CDS.99. MetaNetX MNXR27679.
- 15-methyl-3-hydroxy-hexa-decanoyl-ACP → 15-methyl-trans-hexa-dec-2-enoyl-ACP + H2O in the cytosol. 15-methyl-3-hydroxy-hexa-decanoyl-ACP hydro-lyase (EC 4.2.1.59), no gene assigned. MetaNetX MNXR27680.
- 15-methyl-trans-hexa-dec-2-enoyl-ACP + H+ + NADH → 15-methyl-hexa-decanoyl-ACP + NAD+ in the cytosol. 15-methyl-trans-hexa-dec-2-enoyl-ACPNAD+ oxidoreductase (A-specific) (EC 1.3.1.9), no gene assigned. MetaNetX MNXR27718.
- Decanoyl-ACP (n-C10:0ACP) + H+ + Malonyl-[acyl-carrier protein] → 3-Oxododecanoyl-[acyl-carrier protein] + acyl carrier protein + CO2 in the cytosol. 3-oxoacyl-[acyl-carrier-protein] synthase (n-C12:0) (EC 2.3.1.41), encoded by Flavobacterium_cheniae_DSM_22462__.RAST.CDS.1666 and (Flavobacterium_cheniae_DSM_22462__.RAST.CDS.1949 or Flavobacterium_cheniae_DSM_22462__.RAST.CDS.1718 or Flavobacterium_cheniae_DSM_22462__.RAST.CDS.1773). MetaNetX MNXR81381.
- 3-Oxododecanoyl-[acyl-carrier protein] + H+ + NADPH ⇌ (R)-3-Hydroxydodecanoyl-[acyl-carrier protein] + NADP+ in the cytosol. 3-oxoacyl-[acyl-carrier-protein] reductase (n-C12:0) (EC 1.1.1.100), encoded by Flavobacterium_cheniae_DSM_22462__.RAST.CDS.1476 or Flavobacterium_cheniae_DSM_22462__.RAST.CDS.99. MetaNetX MNXR68184.
- 12-methyl-tridecanoyl-ACP + H+ + Malonyl-[acyl-carrier protein] → 14-methyl-3-oxo-pentadecanoyl-ACP + acyl carrier protein + CO2 in the cytosol. 12-methyl-tridecanoyl-ACPmalonyl-[acyl-carrier-protein] C-acyltransferase (decarboxylating) (EC 2.3.1.41), encoded by Flavobacterium_cheniae_DSM_22462__.RAST.CDS.1666 and (Flavobacterium_cheniae_DSM_22462__.RAST.CDS.1773 or Flavobacterium_cheniae_DSM_22462__.RAST.CDS.1949 or Flavobacterium_cheniae_DSM_22462__.RAST.CDS.1718). MetaNetX MNXR47573.
- 14-methyl-3-oxo-pentadecanoyl-ACP + H+ + NADPH ⇌ 14-methyl-3-hydroxy-pentadecanoyl-ACP + NADP+ in the cytosol. 14-methyl-3-oxo-pentadecanoyl-ACPNADP+ oxidoreductase (EC 1.1.1.100), encoded by Flavobacterium_cheniae_DSM_22462__.RAST.CDS.1476 or Flavobacterium_cheniae_DSM_22462__.RAST.CDS.99. MetaNetX MNXR27704.
- H+ + Malonyl-[acyl-carrier protein] + Myristoyl-ACP (n-C14:0ACP) → 3-Oxohexadecanoyl-[acyl-carrier protein] + acyl carrier protein + CO2 in the cytosol. 3-oxoacyl-[acyl-carrier-protein] synthase (n-C16:0) (EC 2.3.1.41), encoded by (Flavobacterium_cheniae_DSM_22462__.RAST.CDS.1773 or Flavobacterium_cheniae_DSM_22462__.RAST.CDS.1949 or Flavobacterium_cheniae_DSM_22462__.RAST.CDS.1718) and Flavobacterium_cheniae_DSM_22462__.RAST.CDS.1666. MetaNetX MNXR81383.
- 3-Oxohexadecanoyl-[acyl-carrier protein] + H+ + NADPH ⇌ R-3-hydroxypalmitoyl-[acyl-carrier protein] + NADP+ in the cytosol. 3-oxoacyl-[acyl-carrier-protein] reductase (n-C16:0) (EC 1.1.1.100), encoded by Flavobacterium_cheniae_DSM_22462__.RAST.CDS.1476 or Flavobacterium_cheniae_DSM_22462__.RAST.CDS.99. MetaNetX MNXR68186.
- H+ + Malonyl-[acyl-carrier protein] + Palmitoyl-ACP (n-C16:0ACP) → 3-Oxooctadecanoyl-[acyl-carrier protein] + acyl carrier protein + CO2 in the cytosol. 3-oxoacyl-[acyl-carrier-protein] synthase (n-C18:0) (EC 2.3.1.41), encoded by (Flavobacterium_cheniae_DSM_22462__.RAST.CDS.1949 or Flavobacterium_cheniae_DSM_22462__.RAST.CDS.1718 or Flavobacterium_cheniae_DSM_22462__.RAST.CDS.1773) and Flavobacterium_cheniae_DSM_22462__.RAST.CDS.1666. MetaNetX MNXR79893.
- 3-Oxooctadecanoyl-[acyl-carrier protein] + H+ + NADPH ⇌ (R)-3-Hydroxyoctadecanoyl-[acyl-carrier protein] + NADP+ in the cytosol. 3-oxoacyl-[acyl-carrier-protein] reductase (n-C18:0) (EC 1.1.1.100), encoded by Flavobacterium_cheniae_DSM_22462__.RAST.CDS.1476 or Flavobacterium_cheniae_DSM_22462__.RAST.CDS.99. MetaNetX MNXR27735.
- 2-methylpropionyl-ACP,isobutyryl-ACP + H+ + Malonyl-[acyl-carrier protein] → 4-methyl-3-oxo-pentanoyl-ACP + acyl carrier protein + CO2 in the cytosol. 2-methylpropionyl-ACPmalonyl-[acyl-carrier-protein] C-acyltransferase (decarboxylating) (EC 2.3.1.41), encoded by Flavobacterium_cheniae_DSM_22462__.RAST.CDS.1666 and (Flavobacterium_cheniae_DSM_22462__.RAST.CDS.1718 or Flavobacterium_cheniae_DSM_22462__.RAST.CDS.1949 or Flavobacterium_cheniae_DSM_22462__.RAST.CDS.1773). MetaNetX MNXR47568.
- 4-methyl-3-oxo-pentanoyl-ACP + H+ + NADPH ⇌ 4-methyl-3-hydroxy-pentanoyl-ACP + NADP+ in the cytosol. 4-methyl-3-oxo-pentanoyl-ACPNADP+ oxidoreductase (EC 1.1.1.100), encoded by Flavobacterium_cheniae_DSM_22462__.RAST.CDS.1476 or Flavobacterium_cheniae_DSM_22462__.RAST.CDS.99. MetaNetX MNXR27684.
- 3-methylbutanoyl-ACP,isovaleryl-ACP + H+ + Malonyl-[acyl-carrier protein] → 5-methyl-3-oxo-hexanoyl-ACP + acyl carrier protein + CO2 in the cytosol. 3-methylbutanoyl-ACPmalonyl-[acyl-carrier-protein] C-acyltransferase (decarboxylating) (EC 2.3.1.41), encoded by (Flavobacterium_cheniae_DSM_22462__.RAST.CDS.1949 or Flavobacterium_cheniae_DSM_22462__.RAST.CDS.1718 or Flavobacterium_cheniae_DSM_22462__.RAST.CDS.1773) and Flavobacterium_cheniae_DSM_22462__.RAST.CDS.1666. MetaNetX MNXR47561.
- 5-methyl-3-oxo-hexanoyl-ACP + H+ + NADPH ⇌ 5-methyl-3-hydroxy-hexanoyl-ACP + NADP+ in the cytosol. 5-methyl-3-oxo-hexanoyl-ACPNADP+ oxidoreductase (EC 1.1.1.100), encoded by Flavobacterium_cheniae_DSM_22462__.RAST.CDS.99 or Flavobacterium_cheniae_DSM_22462__.RAST.CDS.1476. MetaNetX MNXR27659.
- 5-methyl-3-hydroxy-hexanoyl-ACP → 5-methyl-trans-hex-2-enoyl-ACP + H2O in the cytosol. 5-methyl-3-hydroxy-hexanoyl-ACP hydro-lyase (EC 4.2.1.59), no gene assigned. MetaNetX MNXR27660.
- 5-methyl-trans-hex-2-enoyl-ACP + H+ + NADH → 5-methyl-hexanoyl-ACP + NAD+ in the cytosol. 5-methyl-trans-hex-2-enoyl-ACPNAD+ oxidoreductase (A-specific) (EC 1.3.1.9), no gene assigned. MetaNetX MNXR27713.
- 5-methyl-hexanoyl-ACP + H+ + Malonyl-[acyl-carrier protein] → 7-methyl-3-oxo-octanoyl-ACP + acyl carrier protein + CO2 in the cytosol. 5-methyl-hexanoyl-ACPmalonyl-[acyl-carrier-protein] C-acyltransferase (decarboxylating) (EC 2.3.1.41), encoded by (Flavobacterium_cheniae_DSM_22462__.RAST.CDS.1773 or Flavobacterium_cheniae_DSM_22462__.RAST.CDS.1949 or Flavobacterium_cheniae_DSM_22462__.RAST.CDS.1718) and Flavobacterium_cheniae_DSM_22462__.RAST.CDS.1666. MetaNetX MNXR47562.
- 7-methyl-3-oxo-octanoyl-ACP + H+ + NADPH ⇌ 7-methyl-3-hydroxy-octanoyl-ACP + NADP+ in the cytosol. 7-methyl-3-oxo-octanoyl-ACPNADP+ oxidoreductase (EC 1.1.1.100), encoded by Flavobacterium_cheniae_DSM_22462__.RAST.CDS.99 or Flavobacterium_cheniae_DSM_22462__.RAST.CDS.1476. MetaNetX MNXR27663.
- 7-methyl-3-hydroxy-octanoyl-ACP → 7-methyl-trans-oct-2-enoyl-ACP + H2O in the cytosol. 7-methyl-3-hydroxy-octanoyl-ACP hydro-lyase (EC 4.2.1.59), no gene assigned. MetaNetX MNXR27664.
- 7-methyl-trans-oct-2-enoyl-ACP + H+ + NADH → 7-methyl-octanoyl-ACP + NAD+ in the cytosol. 7-methyl-trans-oct-2-enoyl-ACPNAD+ oxidoreductase (A-specific) (EC 1.3.1.9), no gene assigned. MetaNetX MNXR27714.
- 7-methyl-octanoyl-ACP + H+ + Malonyl-[acyl-carrier protein] → 9-methyl-3-oxo-decanoyl-ACP + acyl carrier protein + CO2 in the cytosol. 7-methyl-octanoyl-ACPmalonyl-[acyl-carrier-protein] C-acyltransferase (decarboxylating) (EC 2.3.1.41), encoded by (Flavobacterium_cheniae_DSM_22462__.RAST.CDS.1949 or Flavobacterium_cheniae_DSM_22462__.RAST.CDS.1718 or Flavobacterium_cheniae_DSM_22462__.RAST.CDS.1773) and Flavobacterium_cheniae_DSM_22462__.RAST.CDS.1666. MetaNetX MNXR47563.
- 9-methyl-3-oxo-decanoyl-ACP + H+ + NADPH ⇌ 9-methyl-3-hydroxy-decanoyl-ACP + NADP+ in the cytosol. 9-methyl-3-oxo-decanoyl-ACPNADP+ oxidoreductase (EC 1.1.1.100), encoded by Flavobacterium_cheniae_DSM_22462__.RAST.CDS.99 or Flavobacterium_cheniae_DSM_22462__.RAST.CDS.1476. MetaNetX MNXR27667.
- 9-methyl-3-hydroxy-decanoyl-ACP → 9-methyl-trans-dec-2-enoyl-ACP + H2O in the cytosol. 9-methyl-3-hydroxy-decanoyl-ACP hydro-lyase (EC 4.2.1.59), no gene assigned. MetaNetX MNXR27668.
- 9-methyl-trans-dec-2-enoyl-ACP + H+ + NADH → 9-methyl-decanoyl-ACP + NAD+ in the cytosol. 9-methyl-trans-dec-2-enoyl-ACPNAD+ oxidoreductase (A-specific) (EC 1.3.1.9), no gene assigned. MetaNetX MNXR27715.
- 9-methyl-decanoyl-ACP + H+ + Malonyl-[acyl-carrier protein] → 11-methyl-3-oxo-dodecanoyl-ACP + acyl carrier protein + CO2 in the cytosol. 9-methyl-decanoyl-ACPmalonyl-[acyl-carrier-protein] C-acyltransferase (decarboxylating) (EC 2.3.1.41), encoded by Flavobacterium_cheniae_DSM_22462__.RAST.CDS.1666 and (Flavobacterium_cheniae_DSM_22462__.RAST.CDS.1949 or Flavobacterium_cheniae_DSM_22462__.RAST.CDS.1718 or Flavobacterium_cheniae_DSM_22462__.RAST.CDS.1773). MetaNetX MNXR47564.
- 11-methyl-3-oxo-dodecanoyl-ACP + H+ + NADPH ⇌ 11-methyl-3-hydroxy-dodecanoyl-ACP + NADP+ in the cytosol. 11-methyl-3-oxo-dodecanoyl-ACPNADP+ oxidoreductase (EC 1.1.1.100), encoded by Flavobacterium_cheniae_DSM_22462__.RAST.CDS.1476 or Flavobacterium_cheniae_DSM_22462__.RAST.CDS.99. MetaNetX MNXR27671.
- 11-methyl-3-hydroxy-dodecanoyl-ACP → 11-methyl-trans-dodec-2-enoyl-ACP + H2O in the cytosol. 11-methyl-3-hydroxy-dodecanoyl-ACP hydro-lyase (EC 4.2.1.59), no gene assigned. MetaNetX MNXR27672.
- 11-methyl-trans-dodec-2-enoyl-ACP + H+ + NADH → 11-methyl-dodecanoyl-ACP + NAD+ in the cytosol. 11-methyl-trans-dodec-2-enoyl-ACPNAD+ oxidoreductase (A-specific) (EC 1.3.1.9), no gene assigned. MetaNetX MNXR27716.
- 2-methylbutanoyl-ACP,2-methylbutyryl-ACP + H+ + Malonyl-[acyl-carrier protein] → 4-methyl-3-oxo-hexanoyl-ACP + acyl carrier protein + CO2 in the cytosol. 4-methyl-3-oxo-hexanoyl-ACPmalonyl-[acyl-carrier-protein] C-acyltransferase (decarboxylating) (EC 2.3.1.41), encoded by Flavobacterium_cheniae_DSM_22462__.RAST.CDS.1666 and (Flavobacterium_cheniae_DSM_22462__.RAST.CDS.1773 or Flavobacterium_cheniae_DSM_22462__.RAST.CDS.1718 or Flavobacterium_cheniae_DSM_22462__.RAST.CDS.1949). MetaNetX MNXR47554.
- 4-methyl-3-oxo-hexanoyl-ACP + H+ + NADPH ⇌ 4-methyl-3-hydroxy-hexanoyl-ACP + NADP+ in the cytosol. 4-methyl-3-oxo-hexanoyl-ACPNADP+ oxidoreductase (EC 1.1.1.100), encoded by Flavobacterium_cheniae_DSM_22462__.RAST.CDS.1476 or Flavobacterium_cheniae_DSM_22462__.RAST.CDS.99. MetaNetX MNXR27634.
- 4-methyl-3-hydroxy-hexanoyl-ACP → 4-methyl-trans-hex-2-enoyl-ACP + H2O in the cytosol. 4-methyl-3-hydroxy-hexanoyl-ACP hydro-lyase (EC 4.2.1.59), no gene assigned. MetaNetX MNXR27635.
- 4-methyl-trans-hex-2-enoyl-ACP + H+ + NADH → 4-methyl-hexanoyl-ACP + NAD+ in the cytosol. 4-methyl-trans-hex-2-enoyl-ACPNAD+ oxidoreductase (A-specific) (EC 1.3.1.9), no gene assigned. MetaNetX MNXR27707.
- 4-methyl-hexanoyl-ACP + H+ + Malonyl-[acyl-carrier protein] → 6-methyl-3-oxo-octanoyl-ACP + acyl carrier protein + CO2 in the cytosol. 4-methyl-hexanoyl-ACPmalonyl-[acyl-carrier-protein] C-acyltransferase (decarboxylating) (EC 2.3.1.41), encoded by (Flavobacterium_cheniae_DSM_22462__.RAST.CDS.1773 or Flavobacterium_cheniae_DSM_22462__.RAST.CDS.1718 or Flavobacterium_cheniae_DSM_22462__.RAST.CDS.1949) and Flavobacterium_cheniae_DSM_22462__.RAST.CDS.1666. MetaNetX MNXR47555.
- 6-methyl-3-oxo-octanoyl-ACP + H+ + NADPH ⇌ 6-methyl-3-hydroxy-octanoyl-ACP + NADP+ in the cytosol. 6-methyl-3-oxo-octanoyl-ACPNADP+ oxidoreductase (EC 1.1.1.100), encoded by Flavobacterium_cheniae_DSM_22462__.RAST.CDS.99 or Flavobacterium_cheniae_DSM_22462__.RAST.CDS.1476. MetaNetX MNXR27638.
- 6-methyl-3-hydroxy-octanoyl-ACP → 6-methyl-trans-oct-2-enoyl-ACP + H2O in the cytosol. 6-methyl-3-hydroxy-octanoyl-ACP hydro-lyase (EC 4.2.1.59), no gene assigned. MetaNetX MNXR27639.
- 6-methyl-trans-oct-2-enoyl-ACP + H+ + NADH → 6-methyl-octanoyl-ACP + NAD+ in the cytosol. 6-methyl-trans-oct-2-enoyl-ACPNAD+ oxidoreductase (A-specific) (EC 1.3.1.9), no gene assigned. MetaNetX MNXR27708.
- 6-methyl-octanoyl-ACP + H+ + Malonyl-[acyl-carrier protein] → 8-methyl-3-oxo-decanoyl-ACP + acyl carrier protein + CO2 in the cytosol. 6-methyl-octanoyl-ACPmalonyl-[acyl-carrier-protein] C-acyltransferase (decarboxylating) (EC 2.3.1.41), encoded by Flavobacterium_cheniae_DSM_22462__.RAST.CDS.1666 and (Flavobacterium_cheniae_DSM_22462__.RAST.CDS.1949 or Flavobacterium_cheniae_DSM_22462__.RAST.CDS.1718 or Flavobacterium_cheniae_DSM_22462__.RAST.CDS.1773). MetaNetX MNXR47556.
- 8-methyl-3-oxo-decanoyl-ACP + H+ + NADPH ⇌ 8-methyl-3-hydroxy-decanoyl-ACP + NADP+ in the cytosol. 8-methyl-3-oxo-decanoyl-ACPNADP+ oxidoreductase (EC 1.1.1.100), encoded by Flavobacterium_cheniae_DSM_22462__.RAST.CDS.99 or Flavobacterium_cheniae_DSM_22462__.RAST.CDS.1476. MetaNetX MNXR27642.
- 8-methyl-3-hydroxy-decanoyl-ACP → 8-methyl-trans-dec-2-enoyl-ACP + H2O in the cytosol. 8-methyl-3-hydroxy-decanoyl-ACP hydro-lyase (EC 4.2.1.59), no gene assigned. MetaNetX MNXR27643.
- 8-methyl-trans-dec-2-enoyl-ACP + H+ + NADH → 8-methyl-decanoyl-ACP + NAD+ in the cytosol. 8-methyl-trans-dec-2-enoyl-ACPNAD+ oxidoreductase (A-specific) (EC 1.3.1.9), no gene assigned. MetaNetX MNXR27709.
- 8-methyl-decanoyl-ACP + H+ + Malonyl-[acyl-carrier protein] → 10-methyl-3-oxo-dodecanoyl-ACP + acyl carrier protein + CO2 in the cytosol. 8-methyl-decanoyl-ACPmalonyl-[acyl-carrier-protein] C-acyltransferase (decarboxylating) (EC 2.3.1.41), encoded by Flavobacterium_cheniae_DSM_22462__.RAST.CDS.1666 and (Flavobacterium_cheniae_DSM_22462__.RAST.CDS.1718 or Flavobacterium_cheniae_DSM_22462__.RAST.CDS.1949 or Flavobacterium_cheniae_DSM_22462__.RAST.CDS.1773). MetaNetX MNXR47557.
- 10-methyl-3-oxo-dodecanoyl-ACP + H+ + NADPH ⇌ 10-methyl-3-hydroxy-dodecanoyl-ACP + NADP+ in the cytosol. 10-methyl-3-oxo-dodecanoyl-ACPNADP+ oxidoreductase (EC 1.1.1.100), encoded by Flavobacterium_cheniae_DSM_22462__.RAST.CDS.99 or Flavobacterium_cheniae_DSM_22462__.RAST.CDS.1476. MetaNetX MNXR27646.
- 4-methyl-pentanoyl-ACP + H+ + Malonyl-[acyl-carrier protein] → 6-methyl-3-oxo-heptanoyl-ACP + acyl carrier protein + CO2 in the cytosol. 4-methyl-pentanoyl-ACPmalonyl-[acyl-carrier-protein] C-acyltransferase (decarboxylating) (EC 2.3.1.41), encoded by Flavobacterium_cheniae_DSM_22462__.RAST.CDS.1666 and (Flavobacterium_cheniae_DSM_22462__.RAST.CDS.1718 or Flavobacterium_cheniae_DSM_22462__.RAST.CDS.1949 or Flavobacterium_cheniae_DSM_22462__.RAST.CDS.1773). MetaNetX MNXR47569.
- 6-methyl-3-oxo-heptanoyl-ACP + H+ + NADPH ⇌ 6-methyl-3-hydroxy-heptanoyl-ACP + NADP+ in the cytosol. 6-methyl-3-oxo-heptanoyl-ACPNADP+ oxidoreductase (EC 1.1.1.100), encoded by Flavobacterium_cheniae_DSM_22462__.RAST.CDS.99 or Flavobacterium_cheniae_DSM_22462__.RAST.CDS.1476. MetaNetX MNXR27688.
- Butyryl-ACP (n-C4:0ACP) + H+ + Malonyl-[acyl-carrier protein] → 3-Oxohexanoyl-[acyl-carrier protein] + acyl carrier protein + CO2 in the cytosol. 3-oxoacyl-[acyl-carrier-protein] synthase (n-C6:0) (EC 2.3.1.41), encoded by (Flavobacterium_cheniae_DSM_22462__.RAST.CDS.1773 or Flavobacterium_cheniae_DSM_22462__.RAST.CDS.1718 or Flavobacterium_cheniae_DSM_22462__.RAST.CDS.1949) and Flavobacterium_cheniae_DSM_22462__.RAST.CDS.1666. MetaNetX MNXR81385.
- 3-Oxohexanoyl-[acyl-carrier protein] + H+ + NADPH ⇌ (R)-3-Hydroxyhexanoyl-[acyl-carrier protein] + NADP+ in the cytosol. 3-oxoacyl-[acyl-carrier-protein] reductase (n-C6:0) (EC 1.1.1.100), encoded by Flavobacterium_cheniae_DSM_22462__.RAST.CDS.1476 or Flavobacterium_cheniae_DSM_22462__.RAST.CDS.99. MetaNetX MNXR68190.
- 6-methyl-heptanoyl-ACP + H+ + Malonyl-[acyl-carrier protein] → 8-methyl-3-oxo-nonanoyl-ACP + acyl carrier protein + CO2 in the cytosol. 6-methyl-heptanoyl-ACPmalonyl-[acyl-carrier-protein] C-acyltransferase (decarboxylating) (EC 2.3.1.41), encoded by (Flavobacterium_cheniae_DSM_22462__.RAST.CDS.1949 or Flavobacterium_cheniae_DSM_22462__.RAST.CDS.1718 or Flavobacterium_cheniae_DSM_22462__.RAST.CDS.1773) and Flavobacterium_cheniae_DSM_22462__.RAST.CDS.1666. MetaNetX MNXR47570.
- 8-methyl-3-oxo-nonanoyl-ACP + H+ + NADPH ⇌ 8-methyl-3-hydroxy-nonanoyl-ACP + NADP+ in the cytosol. 8-methyl-3-oxo-nonanoyl-ACPNADP+ oxidoreductase (EC 1.1.1.100), encoded by Flavobacterium_cheniae_DSM_22462__.RAST.CDS.1476 or Flavobacterium_cheniae_DSM_22462__.RAST.CDS.99. MetaNetX MNXR27692.
- H+ + Hexanoyl-ACP (n-C6:0ACP) + Malonyl-[acyl-carrier protein] → 3-Oxooctanoyl-[acyl-carrier protein] + acyl carrier protein + CO2 in the cytosol. 3-oxoacyl-[acyl-carrier-protein] synthase (n-C8:0) (EC 2.3.1.41), encoded by Flavobacterium_cheniae_DSM_22462__.RAST.CDS.1666 and (Flavobacterium_cheniae_DSM_22462__.RAST.CDS.1773 or Flavobacterium_cheniae_DSM_22462__.RAST.CDS.1949 or Flavobacterium_cheniae_DSM_22462__.RAST.CDS.1718). MetaNetX MNXR81386.
- 3-Oxooctanoyl-[acyl-carrier protein] + H+ + NADPH ⇌ (R)-3-Hydroxyoctanoyl-[acyl-carrier protein] + NADP+ in the cytosol. 3-oxoacyl-[acyl-carrier-protein] reductase (n-C8:0) (EC 1.1.1.100), encoded by Flavobacterium_cheniae_DSM_22462__.RAST.CDS.1476 or Flavobacterium_cheniae_DSM_22462__.RAST.CDS.99. MetaNetX MNXR68191.
- 8-methyl-nonanoyl-ACP + H+ + Malonyl-[acyl-carrier protein] → 10-methyl-3-oxo-undecanoyl-ACP + acyl carrier protein + CO2 in the cytosol. 8-methyl-nonanoyl-ACPmalonyl-[acyl-carrier-protein] C-acyltransferase (decarboxylating) (EC 2.3.1.41), encoded by Flavobacterium_cheniae_DSM_22462__.RAST.CDS.1666 and (Flavobacterium_cheniae_DSM_22462__.RAST.CDS.1718 or Flavobacterium_cheniae_DSM_22462__.RAST.CDS.1949 or Flavobacterium_cheniae_DSM_22462__.RAST.CDS.1773). MetaNetX MNXR47571.
- 10-methyl-3-oxo-undecanoyl-ACP + H+ + NADPH ⇌ 10-methyl-3-hydroxy-undecanoyl-ACP + NADP+ in the cytosol. 10-methyl-3-oxo-undecanoyl-ACPNADP+ oxidoreductase (EC 1.1.1.100), encoded by Flavobacterium_cheniae_DSM_22462__.RAST.CDS.1476 or Flavobacterium_cheniae_DSM_22462__.RAST.CDS.99. MetaNetX MNXR27696.
- Acetyl-ACP + H+ + Malonyl-[acyl-carrier protein] → acyl carrier protein + Acetoacetyl-ACP + CO2 in the cytosol. beta-ketoacyl-ACP synthase (EC 2.3.1.41), encoded by (Flavobacterium_cheniae_DSM_22462__.RAST.CDS.1949 or Flavobacterium_cheniae_DSM_22462__.RAST.CDS.1718 or Flavobacterium_cheniae_DSM_22462__.RAST.CDS.1773) and Flavobacterium_cheniae_DSM_22462__.RAST.CDS.1666. MetaNetX MNXR83172.
- Acetoacetyl-ACP + H+ + NADPH ⇌ (3R)-3-Hydroxyacyl-[acyl-carrier protein] + NADP+ in the cytosol. 3-oxoacyl-[acyl-carrier-protein] reductase (n-C4:0) (EC 1.1.1.100), encoded by Flavobacterium_cheniae_DSM_22462__.RAST.CDS.1476 or Flavobacterium_cheniae_DSM_22462__.RAST.CDS.99. MetaNetX MNXR74285.

Genes: Flavobacterium_cheniae_DSM_22462__.RAST.CDS.99, Flavobacterium_cheniae_DSM_22462__.RAST.CDS.1476, Flavobacterium_cheniae_DSM_22462__.RAST.CDS.1718, Flavobacterium_cheniae_DSM_22462__.RAST.CDS.1949, Flavobacterium_cheniae_DSM_22462__.RAST.CDS.1773, Flavobacterium_cheniae_DSM_22462__.RAST.CDS.1666, Flavobacterium_cheniae_DSM_22462__.RAST.CDS.1467, Flavobacterium_cheniae_DSM_22462__.RAST.CDS.586, Flavobacterium_cheniae_DSM_22462__.RAST.CDS.584

Subsystem: Fatty acid synthesis